Carbon fixation in photosynthetic organisms - Avibacterium paragallinarum
KEGG pathway apag00710
Organism: Avibacterium paragallinarum (Prokaryotes > Bacteria > other Gammaproteobacteria > Avibacterium)
Derived from the reference map by orthology, which does not show that the pathway is active here.
Class: Metabolism > Energy metabolism

CAM (Crassulacean acid metabolism), dark (module M00168, complete in this genome)
Step 1: Phosphoenolpyruvate + CO2 => Oxaloacetate. Orthophosphate + Oxaloacetate <=> H2O + Phosphoenolpyruvate + CO2 (R00345, EC 4.1.1.31). Catalysed by phosphoenolpyruvate carboxylase: EIA51_04910.
Step 2: Oxaloacetate => (S)-Malate. (S)-Malate + NAD+ <=> Oxaloacetate + NADH + H+ (R00342, EC 1.1.1.37). Catalysed by malate dehydrogenase: EIA51_06460.

Reductive pentose phosphate cycle (Calvin cycle) (module M00165, partly present)
Step 1: CO2 + D-Ribulose 1,5-bisphosphate => 3-Phospho-D-glycerate. Reaction R00024. No gene is listed for this step.
Step 2: 3-Phospho-D-glycerate => 3-Phospho-D-glyceroyl phosphate. ATP + 3-Phospho-D-glycerate <=> ADP + 3-Phospho-D-glyceroyl phosphate (R01512, EC 2.7.2.3). Catalysed by phosphoglycerate kinase: pgk (EIA51_10340).
Step 3: 3-Phospho-D-glyceroyl phosphate => D-Glyceraldehyde 3-phosphate. D-Glyceraldehyde 3-phosphate + Orthophosphate + NAD+ <=> 3-Phospho-D-glyceroyl phosphate + NADH + H+ (R01061, EC 1.2.1.12). Catalysed by glyceraldehyde 3-phosphate dehydrogenase (phosphorylating): EIA51_03175.
Step 4: D-Glyceraldehyde 3-phosphate <=> Glycerone phosphate (R01015, EC 5.3.1.1). Catalysed by triosephosphate isomerase (TIM): EIA51_01210.
Step 5: D-Glyceraldehyde 3-phosphate + Glycerone phosphate => D-Fructose 1,6-bisphosphate. D-Fructose 1,6-bisphosphate <=> Glycerone phosphate + D-Glyceraldehyde 3-phosphate (R01068, EC 4.1.2.13). Catalysed by fructose-bisphosphate aldolase, class II: EIA51_10335.
Step 6: D-Fructose 1,6-bisphosphate => D-Fructose 6-phosphate. D-Fructose 1,6-bisphosphate + H2O <=> D-Fructose 6-phosphate + Orthophosphate (R00762, EC 3.1.3.11). Catalysed by fructose-1,6-bisphosphatase II: glpX (EIA51_00495); fructose-1,6-bisphosphatase I: EIA51_03940.
Step 7: D-Fructose 6-phosphate + D-Glyceraldehyde 3-phosphate <=> D-Erythrose 4-phosphate + D-Xylulose 5-phosphate (R01067, EC 2.2.1.1). Catalysed by transketolase: tkt (EIA51_11265).
Step 8: D-Erythrose 4-phosphate + Glycerone phosphate => Sedoheptulose 1,7-bisphosphate. Sedoheptulose 1,7-bisphosphate <=> Glycerone phosphate + D-Erythrose 4-phosphate (R01829, EC 4.1.2.13). Catalysed by fructose-bisphosphate aldolase, class II: EIA51_10335.
Step 9: From the product of step 7: D-Erythrose 4-phosphate + D-Fructose 6-phosphate => Sedoheptulose 7-phosphate + D-Glyceraldehyde 3-phosphate. Sedoheptulose 7-phosphate + D-Glyceraldehyde 3-phosphate <=> D-Erythrose 4-phosphate + D-Fructose 6-phosphate (R08575, EC 2.2.1.2). Catalysed by transaldolase: tal (EIA51_11030).
Step 10: From the product of step 8: Sedoheptulose 1,7-bisphosphate => Sedoheptulose 7-phosphate. Reaction R01845. No gene is listed for this step.
Step 11: Sedoheptulose 7-phosphate + D-Glyceraldehyde 3-phosphate <=> D-Ribose 5-phosphate + D-Xylulose 5-phosphate (R01641, EC 2.2.1.1). Catalysed by transketolase: tkt.
Step 12: D-Ribose 5-phosphate => D-Ribulose 5-phosphate. Reaction R01056. No gene is listed for this step.
Step 13: From the product of step 11: D-Xylulose 5-phosphate => D-Ribulose 5-phosphate. D-Ribulose 5-phosphate <=> D-Xylulose 5-phosphate (R01529, EC 5.1.3.1). Catalysed by ribulose-phosphate 3-epimerase: EIA51_01930.
Step 14: D-Ribulose 5-phosphate => D-Ribulose 1,5-bisphosphate. Reaction R01523. No gene is listed for this step.

Further reactions
- Oxaloacetate => Phosphoenolpyruvate. ATP + Oxaloacetate <=> ADP + Phosphoenolpyruvate + CO2 (R00341, EC 4.1.1.49). Catalysed by phosphoenolpyruvate carboxykinase (ATP): pckA (EIA51_01435).
- (S)-Malate <=> Pyruvate + CO2. (S)-Malate + NADP+ <=> Pyruvate + CO2 + NADPH + H+ (R00216, EC 1.1.1.40). Catalysed by malate dehydrogenase (oxaloacetate-decarboxylating)(NADP+): EIA51_10425.

Modules complete in this genome
- CAM (Crassulacean acid metabolism), dark (M00168)
